Pathway: Valine, leucine and isoleucine degradation - Tissierella sp. MB52-C2
KEGG pathway tiz00280
Organism: Tissierella sp. MB52-C2 (Prokaryotes > Bacteria > other Bacillota > Tissierella)
The steps and any description are KEGG's general ones. This genome's genes are matched to them by orthology.
Class: Metabolism > Amino acid metabolism

[Propanoyl-CoA metabolism, propanoyl-CoA => succinyl-CoA (module M00741, partly present)]
1) Propanoyl-CoA => (S)-Methylmalonyl-CoA. Reaction R01859. No gene is listed for this step.
2) (S)-Methylmalonyl-CoA <=> (R)-Methylmalonyl-CoA. (R)-Methylmalonyl-CoA <=> (S)-Methylmalonyl-CoA (R02765, EC 5.1.99.1). Catalysed by methylmalonyl-CoA/ethylmalonyl-CoA epimerase: mce (RBU61_01810).
3) (R)-Methylmalonyl-CoA <=> Succinyl-CoA (R00833, EC 5.4.99.2). Catalysed by methylmalonyl-CoA mutase, N-terminal domain: RBU61_01795; methylmalonyl-CoA mutase, C-terminal domain: RBU61_01800.

[Further reactions]
* L-Leucine <=> 4-Methyl-2-oxopentanoate. L-Leucine + 2-Oxoglutarate <=> 4-Methyl-2-oxopentanoate + L-Glutamate (R01090, EC 2.6.1.42). Catalysed by branched-chain amino acid aminotransferase: RBU61_03330.
* Enzyme N6-(dihydrolipoyl)lysine => Enzyme N6-(lipoyl)lysine. Enzyme N6-(dihydrolipoyl)lysine + NAD+ <=> Enzyme N6-(lipoyl)lysine + NADH + H+ (R07618, EC 1.8.1.4). Catalysed by dihydrolipoyl dehydrogenase: lpdA (RBU61_00530), RBU61_01620, lpdA (RBU61_02790).
* (S)-2-Methylbutanoyl-CoA => 2-Methylbut-2-enoyl-CoA. (S)-2-Methylbutanoyl-CoA + Acceptor <=> 2-Methylbut-2-enoyl-CoA + Reduced acceptor (R03172, EC 1.3.8.1). Catalysed by butyryl-CoA dehydrogenase: RBU61_14510.
* Acetyl-CoA <=> Acetoacetyl-CoA. 2 Acetyl-CoA <=> CoA + Acetoacetyl-CoA (R00238, EC 2.3.1.9). Catalysed by acetyl-CoA C-acetyltransferase: RBU61_15125.
* 2-Methylpropanoyl-CoA => 2-Methylprop-2-enoyl-CoA. 2-Methylpropanoyl-CoA + Acceptor <=> 2-Methylprop-2-enoyl-CoA + Reduced acceptor (R02661, EC 1.3.8.1). Catalysed by butyryl-CoA dehydrogenase: RBU61_14510.
* (S)-Methylmalonate semialdehyde => Methylmalonate. (S)-Methylmalonate semialdehyde + NAD+ + H2O <=> Methylmalonate + NADH + H+ (R03869, EC 1.2.1.3). Catalysed by aldehyde dehydrogenase (NAD+): RBU61_00395.
* L-Valine <=> 3-Methyl-2-oxobutanoic acid. L-Valine + 2-Oxoglutarate <=> 3-Methyl-2-oxobutanoic acid + L-Glutamate (R01214, EC 2.6.1.42). Catalysed by branched-chain amino acid aminotransferase: RBU61_03330.
* L-Isoleucine <=> (S)-3-Methyl-2-oxopentanoic acid. L-Isoleucine + 2-Oxoglutarate <=> (S)-3-Methyl-2-oxopentanoic acid + L-Glutamate (R02199, EC 2.6.1.42). Catalysed by branched-chain amino acid aminotransferase: RBU61_03330.
